Ligand: MMP9
Organism: Macaca mulatta

Receptors in cell-cell communication lists:
- CD44: listed by ConnectomeDB2025; inferred from the human pair; PMID 10652271
- IFNAR1: listed by ConnectomeDB2025; inferred from the human pair; PMID 28122987
- LRP1: listed by ConnectomeDB2025; inferred from the human pair; PMID 11279011
- RECK: listed by ConnectomeDB2025; inferred from the human pair; PMID 29874120
- TLR4: listed by ConnectomeDB2025; inferred from the human pair; PMID 21873432